pyrimidine deoxyribonucleotides de novo biosynthesis I

Organism: Zea mays HP301
Source: MaizeGDB_E2P2_HP301 E2P2 pathway table (computationally predicted pathway/genome database)

Steps:
1. UDP + a reduced thioredoxin => dUDP + an oxidized thioredoxin + H2O (EC 1.17.4.1; UDPREDUCT-RXN)
   enzyme: ribonucleoside-diphosphate reductase, encoded by Zm00027ab078640, Zm00027ab276780, Zm00027ab285810, Zm00027ab380130, Zm00027ab384660, Zm00027ab420400
2. ATP + dUDP => ADP + dUTP (EC 2.7.4.6; DUDPKIN-RXN)
   no enzyme is linked to this step in the database
3. dUTP + H2O => H+ + dUMP + diphosphate (EC 3.6.1.23, 3.6.1.9; DUTP-PYROP-RXN)
   enzyme: dUTP diphosphatase, encoded by Zm00027ab052700
4. a 5,10-methylenetetrahydrofolate + dUMP => dTMP + a 7,8-dihydrofolate (EC 2.1.1.45; THYMIDYLATESYN-RXN)
   enzyme: thymidylate synthase, encoded by Zm00027ab027130, Zm00027ab113380, Zm00027ab171850, Zm00027ab182280, Zm00027ab282930, Zm00027ab282940
5. ATP + dTMP => ADP + dTDP (EC 2.7.4.12, 2.7.4.13, 2.7.4.9; DTMPKI-RXN)
   no enzyme is linked to this step in the database
6. ATP + dTDP => ADP + dTTP (EC 2.7.4.6; DTDPKIN-RXN)
   enzyme: nucleoside-diphosphate kinase, encoded by Zm00027ab023710, Zm00027ab082060, Zm00027ab102910, Zm00027ab185170, Zm00027ab250440, Zm00027ab302990, Zm00027ab349910, Zm00027ab415960
7. H2O + CTP => H+ + phosphate + CDP (EC 3.6.1.15; RXN-12195)
   enzyme: nucleoside-triphosphate phosphatase, encoded by Zm00027ab002560, Zm00027ab018470, Zm00027ab041640, Zm00027ab397320
8. CDP + a reduced thioredoxin => dCDP + an oxidized thioredoxin + H2O (EC 1.17.4.1; CDPREDUCT-RXN)
   no enzyme is linked to this step in the database
9. ATP + dCDP => ADP + dCTP (EC 2.7.4.6; DCDPKIN-RXN)
   enzyme: nucleoside-diphosphate kinase, encoded by Zm00027ab023710, Zm00027ab082060, Zm00027ab102910, Zm00027ab185170, Zm00027ab250440, Zm00027ab302990, Zm00027ab349910, Zm00027ab415960

Genes (25): Zm00027ab078640, Zm00027ab276780, Zm00027ab285810, Zm00027ab380130, Zm00027ab384660, Zm00027ab420400, Zm00027ab052700, Zm00027ab027130, Zm00027ab113380, Zm00027ab171850, Zm00027ab182280, Zm00027ab282930, Zm00027ab282940, Zm00027ab023710, Zm00027ab082060, Zm00027ab102910, Zm00027ab185170, Zm00027ab250440, Zm00027ab302990, Zm00027ab349910, Zm00027ab415960, Zm00027ab002560, Zm00027ab018470, Zm00027ab041640, Zm00027ab397320

Identifier: PWY-7184
Pathway class: Metabolic Clusters; Pyrimidine Deoxyribonucleotide De Novo Biosynthesis
Part of: superpathway of pyrimidine deoxyribonucleotides de novo biosynthesis (E. coli)
Evidence in the reference record: experimental

Summary (from the reference record of this pathway):
General Background Pyrimidine and purine nucleoside triphosphates are the activated precursors of DNA and RNA. The pyrimidine deoxyribonucleoside triphosphates dCTP and dTTP are incorporated into DNA while the ribonucleoside triphosphates CTP and UTP are incorporated into RNA. In addition, their diphosphates form activated derivatives of other molecules, such as UDP-α-D-glucose, CMP-3-deoxy-β-D-manno-octulosonate and dTDP-α-D-fucopyranose, for use in biosynthesis of polysaccharides, glycoproteins and phospholipids [PMID 9576794, 12369616, 16024685, 16669783]. In addition to de novo biosynthesis, salvage pathways reutilize exogenous free bases and nucleosides and some of the resulting pyrimidine nucleotides can enter the de novo biosynthesis pathways (see pyrimidine ribonucleosides salvage I, pyrimidine nucleobases salvage I and pyrimidine deoxyribonucleosides salvage). The de novo biosynthetic pathways consume relatively large amounts of high energy phosphate and reducing power, and thus organisms prefer to use salvage pathways when possible. However, the de novo biosynthetic pathways are necessary when exogenous precursors are limiting. In order to conserve resources, the de novo pathways are regulated both by allosteric enzymes and at the gene expression level. These essential, evolutionarily conserved biosynthetic and salvage pathways are found in both prokaryotes and eukaryotes. About This Pathway The pathway shown here illustrates the most common route in which pyrimidine ribonucleotides (CDP and UDP) are converted to their corresponding deoxyribonucleotides, and the DNA-specific thymine deoxyribonucleoside triphosphate dTTP is formed. It is found in archaea, bacteria, fungi, plants and animals. Deoxyribonucleotides are synthesized by reduction of ribonucleotides at the C2' position, which in this pathway is catalyzed by the rate-limiting enzyme EC 1.17.4.1, ribonucleoside-diphosphate reductase. Since this enzyme, which plays a central role in DNA replication and repair, can only perform the reduction of nucleoside-diphosphates, the conversion of the product of de novo biosynthesis, UMP, to a deoxyuridine form requires phosphorylation to UDP followed by reduction to dUDP. Likewise, reduction of the first cytidine-nucleotide that is formed de novo, CTP, to a deoxycytidine form requires dephosphorylation to CDP followed by reduction to dCDP. Formation of the DNA-specific end product dTTP requires reductive methylation of dUMP to dTMP by 5,10-methylenetetrahydropteroyl mono-L-glutamate catalyzed by thymidylate synthase, EC 2.1.1.45 (some organisms have an alternative enzyme, as described in pyrimidine deoxyribonucleotides de novo biosynthesis III). The enzyme only accepts the mono-phosphorylated form dUMP. Thus, the first deoxyuridine nucleotide that is formed, dUDP, needs to be converted to the monophosphate form before it can be reduced/methylated. This is achieved in two steps - phosphorylation to dUTP, followed by the removal of a diphosphate group, resulting in dUMP. Once dTMP is formed, two phosphorylations follow to form dTTP. The first step is catalyzed by the highly specific thymidylate kinase, while the second step is catalyzed by the broad substrate range enzyme nucleoside diphosphate kinase. In organisms that contain the enzyme dCTP deaminase (EC 3.5.4.13"), a second route forms dUMP from dCDP (see pyrimidine deoxyribonucleotides de novo biosynthesis II).
